Organism: Erigeron canadensis
Source: MapMan bin assignment (PLAZA 5.0)

Genes assigned to this bin (2):
- ECA236G1797
- ECA240G0521

MapMan bin: RNA processing > pre-mRNA splicing > spliceosome-associated non-snRNP MOS4-associated complex (MAC) > associated components > component MAC5
Identifier: 16.2.5.2.1
Parent bin: RNA processing > pre-mRNA splicing > spliceosome-associated non-snRNP MOS4-associated complex (MAC) > associated components
